Pancreatic secretion - Dipodomys spectabilis (banner-tailed kangaroo rat)
KEGG pathway dsp04972
Organism: Dipodomys spectabilis (banner-tailed kangaroo rat) (Eukaryotes > Animals > Mammals > Rodents)
The steps and any description are KEGG's general ones. This genome's genes are matched to them by orthology.
Class: Organismal Systems > Digestive system

Interactions and regulation (reference wiring, genes placed by orthology):
Key: -> activation, -| inhibition, => induced expression, =| repressed expression, --- binding, -+- dissociation, ..> indirect effect, -/- lost interaction, ... state change.
Acetylcholine -> Chrm3
Chrm3 -> Gnaq
Gnaq -> Plcb3 group (Plcb3, Plcb2, Plcb1, Plcb4)
Plcb3 group -> Diacylglycerol; D-myo-Inositol 1,4,5-trisphosphate
Diacylglycerol -> Prkca/Prkcb/Prkcg
D-myo-Inositol 1,4,5-trisphosphate -> Itpr1/Itpr2/Itpr3
Cckar -> Gnaq
Cckar -> Cd38/Bst1 (indirect effect)
Cd38/Bst1 -> Cyclic ADP-ribose; Nicotinic acid adenine dinucleotide phosphate
Cyclic ADP-ribose -> Ryr2
Nicotinic acid adenine dinucleotide phosphate -> Tpcn2
Calcium cation ..> Kcnq1
Calcium cation -> Clca1/Clca2/122118382 [CLCA3_4]; Kcnma1
Calcium cation -> Ryr2
Sct is linked to Sctr (relation type not given)
Sctr -> 122124612 [GNAS]/122124614 [GNAS]
122124612 [GNAS]/122124614 [GNAS] -> Adcy1 group (Adcy1, Adcy2, Adcy3, Adcy4, Adcy5, Adcy6, Adcy7, Adcy8, Adcy9)
Adcy1 group -> 3',5'-Cyclic AMP
3',5'-Cyclic AMP -> Kcnma1; Cftr (indirect effect)

Genes:
Pla2g3 (122095888): group 3 secretory phospholipase A2 [K01047; EC 3.1.1.4]
Pla2g1b (122099052): phospholipase A2 [K01047; EC 3.1.1.4]
Pla2g2d (122115232): group IID secretory phospholipase A2 [K01047; EC 3.1.1.4]
Pla2g2a (122115288): phospholipase A2, membrane associated [K01047; EC 3.1.1.4]
Pla2g5 (122115300): phospholipase A2 group V [K01047; EC 3.1.1.4]
Pla2g2c (122115334): putative inactive group IIC secretory phospholipase A2 [K01047; EC 3.1.1.4]
Pla2g2f (122115335): group IIF secretory phospholipase A2 [K01047; EC 3.1.1.4]
Pla2g2e (122115336): group IIE secretory phospholipase A2 [K01047; EC 3.1.1.4]
Pla2g12b (122116562): group XIIB secretory phospholipase A2-like protein isoform X1 [K01047; EC 3.1.1.4]
122123709: group 10 secretory phospholipase A2-like [K01047; EC 3.1.1.4]
Pla2g12a (122127155): group XIIA secretory phospholipase A2 [K01047; EC 3.1.1.4]
122111075: pancreatic alpha-amylase-like [K01176; EC 3.2.1.1]
122111083: pancreatic alpha-amylase-like [K01176; EC 3.2.1.1]
122111090: pancreatic alpha-amylase [K01176; EC 3.2.1.1]
122111096: alpha-amylase 2B [K01176; EC 3.2.1.1]
Cd38 (122104097): ADP-ribosyl cyclase/cyclic ADP-ribose hydrolase 1 [K01242; EC 3.2.2.6, 2.4.99.20]
Cpb1 (122095228): carboxypeptidase B [K01291; EC 3.4.17.2]
Cpa2 (122121806): carboxypeptidase A2 [K01298; EC 3.4.17.15]
Cpb2 (122112732): carboxypeptidase B2 [K01300; EC 3.4.17.20]
122126162: chymotrypsinogen B [K01310; EC 3.4.21.1]
122126209: chymotrypsinogen B-like [K01310; EC 3.4.21.1]
122126210: chymotrypsinogen B-like [K01310; EC 3.4.21.1]
122126211: chymotrypsinogen B-like [K01310; EC 3.4.21.1]
122126212: chymotrypsinogen B2-like [K01310; EC 3.4.21.1]
122105766: anionic trypsin-1-like [K01312; EC 3.4.21.4]
122105767: cationic trypsin-3 isoform X1 [K01312; EC 3.4.21.4]
122105768: anionic trypsin-2-like isoform X1 [K01312; EC 3.4.21.4]
122105769: anionic trypsin-2-like [K01312; EC 3.4.21.4]
122105770: anionic trypsin-2-like [K01312; EC 3.4.21.4]
122105771: anionic trypsin-2-like [K01312; EC 3.4.21.4]
122105772: anionic trypsin-2-like isoform X1 [K01312; EC 3.4.21.4]
122105780: LOW QUALITY PROTEIN: cationic trypsin-3-like [K01312; EC 3.4.21.4]
122115256: proproteinase E-like [K01345; EC 3.4.21.70]
122099137: chymotrypsin-like elastase family member 2A isoform X1 [K01346; EC 3.4.21.71]
Fxyd2 (122110287): sodium/potassium-transporting ATPase subunit gamma isoform X1 [K01538]
Atp1a3 (122097361): sodium/potassium-transporting ATPase subunit alpha-3 [K01539; EC 7.2.2.13]
Atp1a4 (122109204): sodium/potassium-transporting ATPase subunit alpha-4 [K01539; EC 7.2.2.13]
122109693: sodium/potassium-transporting ATPase subunit alpha-2 isoform X1 [K01539; EC 7.2.2.13]
Atp1a1 (122118322): sodium/potassium-transporting ATPase subunit alpha-1 isoform X1 [K01539; EC 7.2.2.13]
Atp1b3 (122095270): sodium/potassium-transporting ATPase subunit beta-3 [K01540]
Atp1b4 (122095401): protein ATP1B4 isoform X1 [K01540]
122098267: sodium/potassium-transporting ATPase subunit beta-3-like [K01540]
Atp1b2 (122100434): sodium/potassium-transporting ATPase subunit beta-2 [K01540]
Atp1b1 (122103692): sodium/potassium-transporting ATPase subunit beta-1 [K01540]
Prkca (122128350): protein kinase C alpha type [K02677; EC 2.7.11.13]
Chrm3 (122112994): muscarinic acetylcholine receptor M3 [K04131]
Cckar (122104090): cholecystokinin A receptor [K04194]
Rap1a (122104391): ras-related protein Rap-1A isoform X1 [K04353]
Rac1 (122113510): ras-related C3 botulinum toxin substrate 1 isoform X1 [K04392]
Rhoa (122095683): transforming protein RhoA [K04513]
122115017: transforming protein RhoA-like [K04513]
Sctr (122112382): secretin receptor [K04588]
122124612: guanine nucleotide-binding protein G(s) subunit alpha isoform X1 [K04632]
122124614: neuroendocrine secretory protein 55-like [K04632]
Gnaq (122095118): guanine nucleotide-binding protein G(q) subunit alpha [K04634]
Kcnq1 (122102057): potassium voltage-gated channel KQT-like subfamily member 1 [K04926]
Kcnma1 (122116532): calcium-activated potassium channel subunit alpha-1 isoform X1 [K04936]
Itpr1 (122108136): inositol 1,4,5-trisphosphate receptor type 1 isoform X1 [K04958]
Itpr2 (122100994): inositol 1,4,5-trisphosphate receptor type 2 [K04959]
Itpr3 (122111510): inositol 1,4,5-trisphosphate receptor type 3 isoform X1 [K04960]
Ryr2 (122113232): ryanodine receptor 2 [K04962]
Trpc1 (122095260): transient receptor potential cation channel subfamily C member 1 [K04964]
Clca1 (122110425): calcium-activated chloride channel regulator 1 [K05027]
Clca2 (122111910): calcium-activated chloride channel regulator 2 [K05028]
122118382: calcium-activated chloride channel regulator 4-like [K05030]
Cftr (122121761): cystic fibrosis transmembrane conductance regulator [K05031; EC 5.6.1.6]
Sct (122095031): secretin [K05263]
Slc9a1 (122115294): sodium/hydrogen exchanger 1 [K05742]
Atp2b3 (122097023): plasma membrane calcium-transporting ATPase 3 isoform X1 [K05850; EC 7.2.2.10]
Atp2b2 (122107988): plasma membrane calcium-transporting ATPase 2 [K05850; EC 7.2.2.10]
Atp2b4 (122109176): plasma membrane calcium-transporting ATPase 4 isoform X1 [K05850; EC 7.2.2.10]
Atp2b1 (122119260): plasma membrane calcium-transporting ATPase 1 [K05850; EC 7.2.2.10]
Atp2a1 (122096216): sarcoplasmic/endoplasmic reticulum calcium ATPase 1 isoform X1 [K05853; EC 7.2.2.10]
Atp2a2 (122098533): sarcoplasmic/endoplasmic reticulum calcium ATPase 2 [K05853; EC 7.2.2.10]
Atp2a3 (122124839): sarcoplasmic/endoplasmic reticulum calcium ATPase 3 isoform X1 [K05853; EC 7.2.2.10]
Plcb3 (122105124): 1-phosphatidylinositol 4,5-bisphosphate phosphodiesterase beta-3 [K05858; EC 3.1.4.11]
Plcb2 (122114401): 1-phosphatidylinositol 4,5-bisphosphate phosphodiesterase beta-2 isoform X1 [K05858; EC 3.1.4.11]
Plcb1 (122120299): 1-phosphatidylinositol 4,5-bisphosphate phosphodiesterase beta-1 isoform X1 [K05858; EC 3.1.4.11]
Plcb4 (122120360): 1-phosphatidylinositol 4,5-bisphosphate phosphodiesterase beta-4 [K05858; EC 3.1.4.11]
Rap1b (122124042): ras-related protein Rap-1b [K07836]
Rab3d (122119729): ras-related protein Rab-3D [K07884]
Rab27b (122104314): ras-related protein Rab-27B [K07886]
Rab8a (122100842): ras-related protein Rab-8A [K07901]
Rab11a (122114459): ras-related protein Rab-11A [K07904]
Adcy1 (122128067): adenylate cyclase type 1 [K08041; EC 4.6.1.1]
Adcy2 (122120987): adenylate cyclase type 2 [K08042; EC 4.6.1.1]
Adcy3 (122122500): adenylate cyclase type 3 isoform X1 [K08043; EC 4.6.1.1]
Adcy4 (122113375): adenylate cyclase type 4 [K08044; EC 4.6.1.1]
Adcy5 (122097950): adenylate cyclase type 5 [K08045; EC 4.6.1.1]
Adcy6 (122106258): adenylate cyclase type 6 isoform X1 [K08046; EC 4.6.1.1]
Adcy7 (122119361): adenylate cyclase type 7 isoform X1 [K08047; EC 4.6.1.1]
Adcy8 (122125337): adenylate cyclase type 8 isoform X1 [K08048; EC 4.6.1.1]
Adcy9 (122123783): adenylate cyclase type 9 isoform X1 [K08049; EC 4.6.1.1]
Cpa1 (122121851): carboxypeptidase A1 isoform X1 [K08779; EC 3.4.17.1]
Cpa3 (122095216): mast cell carboxypeptidase A [K08780; EC 3.4.17.1]
Ctrl (122126157): chymotrypsin-like protease [K09632; EC 3.4.21.-]
Slc12a2 (122103678): solute carrier family 12 member 2 [K10951]
Cel (122108983): bile salt-activated lipase [K12298; EC 3.1.1.3, 3.1.1.13]
Slc4a4 (122106716): electrogenic sodium bicarbonate cotransporter 1 isoform X1 [K13575]
Slc4a2 (122105880): anion exchange protein 2 isoform X1 [K13855]
122115874: pancreatic triacylglycerol lipase [K14073; EC 3.1.1.3]
122115875: pancreatic triacylglycerol lipase-like [K14073; EC 3.1.1.3]
122115779: inactive pancreatic lipase-related protein 1 [K14074; EC 3.1.1.3]
122115858: pancreatic lipase-related protein 2-like [K14075; EC 3.1.1.3]
Tpcn2 (122105225): two pore calcium channel protein 2 [K14077]
Slc26a3 (122111911): chloride anion exchanger [K14078]
Bst1 (122104071): ADP-ribosyl cyclase/cyclic ADP-ribose hydrolase 2 [K18152; EC 3.2.2.6, 2.4.99.20]
122096727: carbonic anhydrase 2 [K18245; EC 4.2.1.1]
Prkcb (122116145): protein kinase C beta type isoform X1 [K19662; EC 2.7.11.13]
Prkcg (122110671): protein kinase C gamma type isoform X1 [K19663; EC 2.7.11.13]
